Carbohydrate-active enzymes of one genome, by CAZy family (locus or protein name [GenBank protein]).
Glycoside Hydrolases (GH) in 47 proteins; GlycosylTransferases (GT) in 62 proteins; Polysaccharide Lyases (PL) in 1 proteins; Carbohydrate Esterases (CE) in 23 proteins; Carbohydrate-Binding Modules (CBM) in 5 proteins

GH1 (1): QQA43_24545 [WND55852.1]
GH3 (1): QQA43_01745 [WND57164.1]
GH5 (1): QQA43_29110 [WND59961.1]
GH6 (1): QQA43_29295 [WND56695.1]
GH8 (1): QQA43_23720 [WND55702.1]
GH13 (5): QQA43_25300 (TreS) [WND55989.1]; QQA43_15520 [WND54217.1]; QQA43_20940 [WND55186.1]; QQA43_12865 [WND59196.1]; QQA43_14080 (TreY) [WND59423.1]
GH15 (1): QQA43_18830 [WND54820.1]
GH16 (4): QQA43_02460 [WND57299.1]; QQA43_21890 [WND55362.1]; QQA43_13535 [WND59745.1]; QQA43_13840 [WND59377.1]
GH18+CBM2+CBM2+GH5 (1): QQA43_17600 [WND54595.1]
GH38 (1): QQA43_05815 [WND57930.1]
GH57 (1): QQA43_10545 [WND58777.1]
GH63 (1): QQA43_29935 [WND56811.1]
GH64 (1): QQA43_22960 [WND55560.1]
GH65 (3): QQA43_32755 [WND60336.1]; QQA43_19930 (OtsB) [WND55011.1]; QQA43_28850 [WND56614.1]
GH76 (1): QQA43_02915 [WND57387.1]
GH77 (1): QQA43_16100 (MalQ) [WND54326.1]
GH130 (1): QQA43_04935 [WND57764.1]
GH178 (1): QQA43_28675 [WND56582.1]
GH183 (2): QQA43_27475 [WND56363.1]; QQA43_25310 [WND55991.1]
GH184 (2): QQA43_30430 [WND60165.1]; QQA43_30420 [WND60163.1]
GHnc (11): QQA43_23420 [WND59890.1]; QQA43_19160 [WND54877.1]; QQA43_24640 [WND55868.1]; QQA43_21250 [WND55242.1]; QQA43_21695 [WND55325.1]; QQA43_19155 [WND54876.1]; QQA43_23270 [WND55618.1]; QQA43_29675 [WND59968.1]; QQA43_32195 [WND60244.1]; QQA43_32130 [WND60233.1]; QQA43_32640 [WND60319.1]
GT1 (8): QQA43_23840 [WND55724.1]; QQA43_19535 [WND54944.1]; QQA43_15140 [WND54150.1]; QQA43_15190 [WND54157.1]; QQA43_09390 [WND58573.1]; QQA43_19530 [WND54943.1]; QQA43_15220 [WND54162.1]; QQA43_12240 [WND59088.1]
GT2 (14): QQA43_25105 [WND55953.1]; QQA43_28285 [WND56507.1]; QQA43_28135 [WND56483.1]; QQA43_26655 (MftF) [WND56235.1]; QQA43_21365 [WND55264.1]; QQA43_23730 [WND55704.1]; QQA43_05900 [WND57945.1]; QQA43_17160 [WND54515.1]; QQA43_04065 [WND57605.1]; QQA43_08350 [WND58381.1]; QQA43_06070 (MftF) [WND57977.1]; QQA43_13525 [WND59319.1]; QQA43_13520 [WND59744.1]; QQA43_13540 [WND59321.1]
GT4 (20): QQA43_01670 [WND57149.1]; QQA43_08030 [WND58340.1]; QQA43_10540 [WND58776.1]; QQA43_15380 [WND54190.1]; QQA43_17825 [WND54638.1]; QQA43_04925 [WND57762.1]; QQA43_16245 [WND54353.1]; QQA43_05645 [WND57899.1]; QQA43_25640 [WND56054.1]; QQA43_08075 [WND58343.1]; QQA43_03755 (MshA) [WND57543.1]; QQA43_04875 [WND57755.1]; QQA43_04535 [WND57693.1]; QQA43_25675 [WND56061.1]; QQA43_21760 (GlgA) [WND55337.1]; QQA43_25645 [WND56055.1]; QQA43_08080 [WND58344.1]; QQA43_25655 [WND56057.1]; QQA43_12950 [WND59737.1]; QQA43_28685 [WND59955.1]
GT20 (1): QQA43_25370 [WND56003.1]
GT28 (1): QQA43_17690 (MurG) [WND54612.1]
GT35 (2): QQA43_20935 (GlgP) [WND55185.1]; QQA43_05515 [WND59635.1]
GT39 (1): QQA43_23460 [WND55653.1]
GT51 (3): QQA43_05005 (Pona2) [WND57778.1]; QQA43_29865 [WND56797.1]; QQA43_26550 (Pona2) [WND56219.1]
GT53 (3): QQA43_28190 [WND56491.1]; QQA43_28200 [WND56492.1]; QQA43_28195 [WND59950.1]
GT81 (1): QQA43_21780 [WND55341.1]
GT85 (1): QQA43_28185 [WND59949.1]
GT87 (2): QQA43_17790 [WND54631.1]; QQA43_21990 [WND55381.1]
GT89 (1): QQA43_28270 (ZomB) [WND59952.1]
GT119 (2): QQA43_00145 [WND56862.1]; QQA43_17695 (FtsW) [WND54613.1]
GT121 (1): QQA43_25660 [WND56058.1]
GTnc (1): QQA43_18790 [WND54812.1]
PL1 (1): QQA43_29625 [WND56757.1]
CE1 (8): QQA43_29495 [WND59966.1]; QQA43_15530 [WND54219.1]; QQA43_09375 [WND58570.1]; QQA43_28265 [WND56504.1]; QQA43_05505 [WND57876.1]; QQA43_28260 [WND56503.1]; QQA43_14795 [WND59555.1]; QQA43_27770 [WND59943.1]
CE4 (3): QQA43_04310 (PuuE) [WND57653.1]; QQA43_22515 [WND55475.1]; QQA43_15980 [WND54305.1]
CE5 (9): QQA43_29125 [WND56664.1]; QQA43_02095 [WND57229.1]; QQA43_15750 [WND54260.1]; QQA43_06795 [WND58115.1]; QQA43_06785 [WND58113.1]; QQA43_06790 [WND58114.1]; QQA43_29070 [WND56654.1]; QQA43_09490 [WND59681.1]; QQA43_16775 [WND59790.1]
CE14 (2): QQA43_22585 (McA) [WND55486.1]; QQA43_21915 (MshB) [WND55367.1]
CEnc (1): QQA43_05985 [WND59641.1]
CBM48+GH13 (4): QQA43_28745 (GlgX) [WND56594.1]; QQA43_20945 (GlgB) [WND55187.1]; QQA43_14085 (GlgX) [WND59424.1]; QQA43_14075 (TreZ) [WND59422.1]

Together, these records describe Mycolicibacterium vanbaalenii JOB5.